# Hormone signaling - Arvicanthis niloticus (African grass rat)
KEGG pathway anu04081
Organism: Arvicanthis niloticus (African grass rat) (Eukaryotes > Animals > Mammals > Rodents)
Projected from a reference pathway through KEGG orthologs, so not all of it need apply to this organism.
Class: Environmental Information Processing > Signaling molecules and interaction

Interactions and regulation (reference wiring, genes placed by orthology):
* Trh activates Trhr/117723315 [TRHR].
* Trhr/117723315 [TRHR] activates Gnaq group (Gnaq, Gna11, Gna14, Gna15, Gnb1, Gnb2, Gnb3, Gnb4, Gnb5, Gng2, Gng3, Gng4, Gng5, Gng7, Gng8, Gng10, Gng11, Gng12, Gng14, Gng13, Gngt1, Gngt2, 117696108 [GNG5], 117709797 [GNG13], 117702509 [GNGT2]).
* Gnaq group activates Plcb4 group (Plcb4, Plcb1, Plcb2, Plcb3).
* Nppa activates Npr1 and Npr3.
* Npr1 activates 3',5'-Cyclic GMP.
* 3',5'-Cyclic GMP activates Prkg1/Prkg2.
* Npr3 activates Gnai2 group (Gnai2, Gnai3, Gnai1, Gnao1, Gnb1, Gnb2, Gnb3, Gnb4, Gnb5, Gng2, Gng3, Gng4, Gng5, Gng7, Gng8, Gng10, Gng11, Gng12, Gng14, Gng13, Gngt1, Gngt2, 117696108 [GNG5], 117709797 [GNG13], 117702509 [GNGT2]).
* Gnai2 group inhibits Adcy1 group (Adcy1, Adcy2, Adcy3, Adcy4, Adcy5, Adcy6, Adcy7, Adcy8, Adcy9).
* Adcy1 group activates 3',5'-Cyclic AMP.
* 3',5'-Cyclic AMP activates Prkacb/Prkaca.
* Urodilatin activates Npr3 and Npr1.
* Ghrh activates Ghrhr.
* Ghrhr activates Gnb1 group (Gnb1, Gnb2, Gnb3, Gnb4, Gnb5, Gng2, Gng3, Gng4, Gng5, Gng7, Gng8, Gng10, Gng11, Gng12, Gng14, Gng13, Gngt1, Gngt2, 117703732 [GNAS], 117703734 [GNAS], 117696108 [GNG5], 117709797 [GNG13], 117702509 [GNGT2]).
* Gnb1 group activates Adcy1 group.
* Sst activates Sstr1 group (Sstr1, Sstr2, Sstr3, Sstr4, Sstr5).
* Sstr1 group activates Gnai2 group.
* Gnrh1 activates Gnrhr.
* Gnrhr activates Gnaq group and Gnb1 group.
* Crh group (Crh, Ucn, Ucn3, Ucn2) activates Crhr1/Crhr2.
* Crhr1/Crhr2 activates Gnaq group, Gnai2 group and Gnb1 group.
* Nppb activates Npr1 and Npr3.
* Nppc activates Npr2 and Npr3.
* Npr2 activates 3',5'-Cyclic GMP.
* L-Noradrenaline/L-Adrenaline activates Adra1a/Adra1b/Adra1d, Adra2a/Adra2b/Adra2c and Adrb1/Adrb2/Adrb3.
* Adrb1/Adrb2/Adrb3 activates Gnb1 group and Gnai2 group.
* Adra2a/Adra2b/Adra2c activates Gnai2 group.
* Adra1a/Adra1b/Adra1d activates Gnaq group.
* Hcrt activates Hcrtr1/Hcrtr2.
* Hcrtr1/Hcrtr2 activates Gnaq group and Gnb1 group.
* Prlh activates Prlhr.
* Prlhr activates Gnaq group and Gnai2 group.
* Agt/117701700 [AGT] activates Agtr1/117713323 [AGTR1] and Agtr2.
* Agtr2 activates Gnai2 group.
* Gnai2 group activates Nos1.
* Agtr1/117713323 [AGTR1] activates Gnaq group.
* Hamp inhibits Slc40a1.
* Dopamine activates Drd1/Drd5, Drd2/Drd3/Drd4 and the complex of Drd1 + Drd2.
* Drd2/Drd3/Drd4 activates Gnai2 group.
* Drd1/Drd5 activates Gnb1 group.
* Drd1 activates Gnaq group.
* Drd1 binds Drd2.
* Pmch activates Mchr1.
* Mchr1 activates Gnaq group and Gnai2 group.
* Oxt activates Oxtr.
* Oxtr activates Gnaq group.
* Avp activates Avpr1a/Avpr1b and Avpr2.
* Avpr2 activates Gnaq group.
* Avpr1a/Avpr1b activates Gnb1 group.
* Igf1/Igf2 activates Igf1r.
* Igf1r activates Irs1 group (Irs1, Irs2, Irs4, 143437962 [IRS3]).
* Irs1 group activates Pik3cb group (Pik3cb, Pik3ca, Pik3cd, Pik3r3, Pik3r2, Pik3r1).
* Ins/117723507 [INS] activates Insr.
* Insr activates Irs1 group.
* Gcg activates Gcgr.
* Gcgr activates Gnb1 group and Gnaq group.
* Penk/Pdyn activates Oprd1 group (Oprd1, Oprk1, Oprm1, Oprl1).
* Oprd1 group activates Gnaq group and Gnai2 group.
* Tshb/Cga activates Tshr.
* Tshr activates Gnb1 group and Gnaq group.
* Gh1 activates Ghr.
* Ghr activates Jak2.
* Jak2 activates 117710476 [STAT5A]/117710053 [STAT5B].
* beta-Endorphin activates Oprd1 group.
* Iapp activates Calcr group (Calcr, Ramp1, Ramp2, Ramp3).
* Calcr group activates Gnb1 group.
* Epo activates Epor.
* Epor activates Jak2.
* Ghrl activates Ghsr.
* Ghsr activates Gnb1 group and Gnaq group.
* Fshb/Cga activates Fshr.
* Fshr activates Gnb1 group.
* 3',5'-Cyclic AMP activates Rapgef3/Rapgef4.
* Lhb/Cga activates Lhcgr.
* Lhcgr activates Gnb1 group and Gnaq group.
* alpha-Melanotropin/beta-Melanotropin/gamma-Melanotropin activates Mc1r group (Mc1r, Mc2r, Mc3r, Mc4r, Mc5r).
* Mc1r group activates Gnb1 group, Gnai2 group and Gnaq group.
* Corticotropin activates Mc1r group.
* Gast activates Cckbr.
* Cckbr activates Gnaq group and Gna12 group (Gna12, Gna13, Gnb1, Gnb2, Gnb3, Gnb4, Gnb5, Gng2, Gng3, Gng4, Gng5, Gng7, Gng8, Gng10, Gng11, Gng12, Gng14, Gng13, Gngt1, Gngt2, 117696108 [GNG5], 117709797 [GNG13], 117702509 [GNGT2]).
* Gna12 group activates Rhoa/117715446 [RHOA].
* Guca2b/Guca2a activates Gucy2c.
* Gucy2c activates 3',5'-Cyclic GMP.
* Cck activates Cckar/Cckbr.
* Cckar/Cckbr activates Gnaq group and Gna12 group.
* Gip activates Gipr.
* Gipr activates Gnb1 group.
* Prlr activates Jak2.
* Jak2 activates Stat3/117710476 [STAT5A]/117710053 [STAT5B].
* Triiodothyronine activates Thra/Thrb.
* Vip activates Vipr1/Vipr2.
* Vipr1/Vipr2 activates Gnb1 group, Gnai2 group and Gnaq group.
* Glucagon-like peptide 1 activates Glp1r.
* Glp1r activates Gnb1 group and Gnaq group.
* 117695863 [CALC]/117724118 [CALC] activates Calcr.
* Calcr activates Gnb1 group, Gnai2 group and Gnaq group.
* Triiodothyronine activates Itgav/Itgb3.
* Itgav/Itgb3 activates Plcb4 group and Src.
* Thyroxine activates Itgav/Itgb3.
* Calcitonin gene-related peptide 1/Calcitonin gene-related peptide 2 activates Calcr.
* Amh activates Amhr2.
* Amhr2 activates Smad1/Smad5/Smad9.
* Amhr2 binds Acvr1/Bmpr1a/Bmpr1b.
* Smad1/Smad5/Smad9 activates Smad4.
* Estradiol-17beta activates Esr1/Esr2 and Gper1.
* Gper1 activates Gnb1 group.
* Esr1/Esr2 activates Src.
* Src activates Pik3cb group.
* Pth activates Pth1r.
* Pth1r activates Gnaq group and Gnb1 group.
* Pthlh activates Pth1r.
* Adipoq activates Adipor2/Adipor1.
* Adipor2/Adipor1 activates Appl1.
* Appl1 activates Stk11.
* Lep activates Lepr.
* Lepr activates Jak2.
* Thpo activates Mpl.
* Mpl activates Jak2.

Genes:
* Pik3cb (117693421): phosphatidylinositol 4,5-bisphosphate 3-kinase catalytic subunit beta isoform [K00922; EC 2.7.1.153]
* Pik3ca (117706649): phosphatidylinositol 4,5-bisphosphate 3-kinase catalytic subunit alpha isoform [K00922; EC 2.7.1.153]
* Pik3cd (117708986): phosphatidylinositol 4,5-bisphosphate 3-kinase catalytic subunit delta isoform isoform X1 [K00922; EC 2.7.1.153]
* Dio1 (117709149): type I iodothyronine deiodinase [K01562; EC 1.21.99.4]
* Pik3r3 (117708961): phosphatidylinositol 3-kinase regulatory subunit gamma isoform X1 [K02649]
* Pik3r2 (117721973): phosphatidylinositol 3-kinase regulatory subunit beta isoform X1 [K02649]
* Pik3r1 (117723761): phosphatidylinositol 3-kinase regulatory subunit alpha isoform X2 [K02649]
* Adra1a (117705452): alpha-1A adrenergic receptor isoform X1 [K04135]
* Adra1b (117709867): alpha-1B adrenergic receptor [K04136]
* Adra1d (117703830): alpha-1D adrenergic receptor [K04137]
* Adra2a (117702593): alpha-2A adrenergic receptor [K04138]
* Adra2b (117704425): alpha-2B adrenergic receptor [K04139]
* Adra2c (117712753): alpha-2C adrenergic receptor [K04140]
* Adrb1 (117724294): beta-1 adrenergic receptor [K04141]
* Adrb2 (117719510): beta-2 adrenergic receptor [K04142]
* Adrb3 (117721874): beta-3 adrenergic receptor isoform X1 [K04143]
* Drd1 (117714206): D(1A) dopamine receptor [K04144]
* Drd2 (117699462): D(2) dopamine receptor isoform X1 [K04145]
* Drd2 (143439163): D(2) dopamine receptor isoform X1 [K04145]
* Drd3 (117718078): D(3) dopamine receptor isoform X1 [K04146]
* Drd4 (117721041): D(4) dopamine receptor [K04147]
* Agtr1 (117707297): type-1 angiotensin II receptor [K04166]
* 117713323: type-1 angiotensin II receptor A [K04166]
* Agtr2 (117694676): type-2 angiotensin II receptor [K04167]
* Cckar (117712999): cholecystokinin receptor type A [K04194]
* Cckbr (117717686): gastrin/cholecystokinin type B receptor isoform X1 [K04195]
* Mc1r (117723292): melanocyte-stimulating hormone receptor [K04199]
* Mc2r (117720200): adrenocorticotropic hormone receptor [K04200]
* Mc3r (117704161): melanocortin receptor 3 [K04201]
* Mc4r (117719956): melanocortin receptor 4 [K04202]
* Mc5r (117720157): melanocortin receptor 5 [K04203]
* Oprd1 (117708918): delta-type opioid receptor [K04213]
* Oprk1 (117698640): kappa-type opioid receptor isoform X1 [K04214]
* Oprk1 (143438652): kappa-type opioid receptor isoform X1 [K04214]
* Oprm1 (117700053): mu-type opioid receptor isoform X1 [K04215]
* Oprm1 (143440099): mu-type opioid receptor [K04215]
* Oprl1 (117704573): nociceptin receptor isoform X1 [K04216]
* Sstr1 (117717290): somatostatin receptor type 1 [K04217]
* Sstr2 (117710195): somatostatin receptor type 2 isoform X1 [K04218]
* Sstr3 (117719319): somatostatin receptor type 3 [K04219]
* Sstr4 (117704278): somatostatin receptor type 4 [K04220]
* Sstr5 (117711656): somatostatin receptor type 5 [K04221]
* Avpr1a (117696420): vasopressin V1a receptor [K04226]
* Avpr1a (143436260): vasopressin V1a receptor [K04226]
* Avpr1b (117716563): vasopressin V1b receptor [K04227]
* Avpr2 (117695291): vasopressin V2 receptor isoform X1 [K04228]
* Oxtr (117714693): oxytocin receptor [K04229]
* Hcrtr1 (117709045): orexin\/Hypocretin receptor type 1 [K04238]
* Hcrtr2 (117712926): orexin receptor type 2 [K04239]
* Gper1 (117697857): G-protein coupled estrogen receptor 1 [K04246]
* Gper1 (143438019): G-protein coupled estrogen receptor 1 [K04246]
* Fshr (117717035): follicle-stimulating hormone receptor [K04247]
* Lhcgr (117717149): lutropin-choriogonadotropic hormone receptor [K04248]
* Tshr (117697464): thyrotropin receptor isoform X1 [K04249]
* Tshr (143436901): thyrotropin receptor isoform X1 [K04249]
* Gnrhr (117713036): gonadotropin-releasing hormone receptor isoform X2 [K04280]
* Trhr (117718866): thyrotropin-releasing hormone receptor [K04282]
* 117723315: thyrotropin-releasing hormone receptor-like [K04282]
* Ghsr (117707589): growth hormone secretagogue receptor type 1 [K04284]
* Prlhr (117722617): prolactin-releasing peptide receptor [K04314]
* Mchr1 (117718994): melanin-concentrating hormone receptor 1 [K04320]
* Prkacb (117706647): cAMP-dependent protein kinase catalytic subunit beta isoform X1 [K04345; EC 2.7.11.11]
* Prkaca (117723055): cAMP-dependent protein kinase catalytic subunit alpha isoform X2 [K04345; EC 2.7.11.11]
* Gna12 (117698098): guanine nucleotide-binding protein subunit alpha-12 [K04346]
* Gng12 (117715105): guanine nucleotide-binding protein G(I)/G(S)/G(O) subunit gamma-12 [K04347]
* Gng14 (117723254): putative guanine nucleotide-binding protein G(I)/G(S)/G(O) subunit gamma-14 [K04347]
* Rapgef4 (117703098): rap guanine nucleotide exchange factor 4 isoform X1 [K04351]
* Jak2 (117713084): tyrosine-protein kinase JAK2 [K04447; EC 2.7.10.2]
* Smad4 (117719590): mothers against decapentaplegic homolog 4 [K04501]
* 117715446: Ras homolog gene family, member A [K04513]
* Rhoa (117725075): transforming protein RhoA [K04513]
* Ins (117722990): insulin [K04526]
* 117723507: insulin [K04526]
* Insr (117697878): insulin receptor isoform X1 [K04527; EC 2.7.10.1]
* Insr (143438176): insulin receptor isoform X1 [K04527; EC 2.7.10.1]
* Gnao1 (117722995): guanine nucleotide-binding protein G(o) subunit alpha isoform X1 [K04534]
* Gnb1 (117708200): guanine nucleotide-binding protein G(I)/G(S)/G(T) subunit beta-1 [K04536]
* Gnb2 (117698102): guanine nucleotide-binding protein G(I)/G(S)/G(T) subunit beta-2 [K04537]
* Gnb4 (117706580): guanine nucleotide-binding protein subunit beta-4 [K04538]
* Gnb5 (117712557): guanine nucleotide-binding protein subunit beta-5 [K04539]
* Gng3 (117715090): guanine nucleotide-binding protein G(I)/G(S)/G(O) subunit gamma-3 [K04540]
* Gng4 (117713460): guanine nucleotide-binding protein G(I)/G(S)/G(O) subunit gamma-4 [K04541]
* 117696108: guanine nucleotide-binding protein G(I)/G(S)/G(O) subunit gamma-5-like [K04542]
* Gng5 (117706732): guanine nucleotide-binding protein G(I)/G(S)/G(O) subunit gamma-5 [K04542]
* Gng7 (117696807): guanine nucleotide-binding protein G(I)/G(S)/G(O) subunit gamma-7 [K04543]
* Gng7 (143435810): guanine nucleotide-binding protein G(I)/G(S)/G(O) subunit gamma-7 [K04543]
* Gng8 (117700356): guanine nucleotide-binding protein G(I)/G(S)/G(O) subunit gamma-8 [K04544]
* Gng10 (117708609): guanine nucleotide-binding protein G(I)/G(S)/G(O) subunit gamma-10 [K04545]
* Gng11 (117720362): guanine nucleotide-binding protein G(I)/G(S)/G(O) subunit gamma-11 [K04546]
* 117709797: guanine nucleotide-binding protein G(I)/G(S)/G(O) subunit gamma-13 [K04547]
* Gng13 (117710798): guanine nucleotide-binding protein G(I)/G(S)/G(O) subunit gamma-13 [K04547]
* Gngt1 (117720345): guanine nucleotide-binding protein G(T) subunit gamma-T1 [K04548]
* 117702509: guanine nucleotide-binding protein G(I)/G(S)/G(O) subunit gamma-T2 [K04549]
* Gngt2 (117709843): guanine nucleotide-binding protein G(I)/G(S)/G(O) subunit gamma-T2 [K04549]
* Calcr (117720636): calcitonin receptor isoform X1 [K04576]
* Crhr1 (117709928): corticotropin-releasing factor receptor 1 [K04578]
* Crhr2 (117720568): corticotropin-releasing factor receptor 2 isoform X1 [K04579]
* Gipr (117715873): gastric inhibitory polypeptide receptor [K04580]
* Glp1r (117724577): glucagon-like peptide 1 receptor [K04581]
* Gcgr (117711212): glucagon receptor [K04583]
* Ghrhr (117720794): growth hormone-releasing hormone receptor [K04584]
* Pth1r (117693819): parathyroid hormone\/parathyroid hormone-related peptide receptor isoform X3 [K04585]
* Vipr1 (117725031): vasoactive intestinal polypeptide receptor 1 [K04589]
* Vipr2 (117697478): vasoactive intestinal polypeptide receptor 2 [K04590]
* Gnai2 (117693315): guanine nucleotide-binding protein G(i) subunit alpha-2 [K04630]
* Gnai3 (117706851): guanine nucleotide-binding protein G(i) subunit alpha [K04630]
* Gnai1 (117720623): guanine nucleotide-binding protein G(i) subunit alpha-1 [K04630]
* 117703732: guanine nucleotide-binding protein G(s) subunit alpha [K04632]
* 117703734: guanine nucleotide-binding protein G(s) subunit alpha [K04632]
* Gnaq (117705469): guanine nucleotide-binding protein G(q) subunit alpha [K04634]
* Gna11 (117696350): guanine nucleotide-binding protein subunit alpha-11 [K04635]
* Gna11 (143435772): guanine nucleotide-binding protein subunit alpha-11 [K04635]
* Gna14 (117720828): guanine nucleotide-binding protein subunit alpha-14 [K04636]
* Gna15 (117696107): guanine nucleotide-binding protein subunit alpha-15 isoform X1 [K04637]
* Gna13 (117711084): guanine nucleotide-binding protein subunit alpha-13 isoform X1 [K04639]
* Amh (143435821): anti-mullerian hormone [K04665]
* Amhr2 (117719152): anti-Muellerian hormone type-2 receptor [K04672; EC 2.7.11.30]
* Bmpr1a (117705188): bone morphogenetic protein receptor type-1A [K04673; EC 2.7.11.30]
* Acvr1 (117703658): activin receptor type-1 [K04675; EC 2.7.11.30]
* Smad1 (117723113): mothers against decapentaplegic homolog 1 [K04676]
* Stat3 (117710477): signal transducer and activator of transcription 3 isoform X1 [K04692]
* Lepr (117709467): leptin receptor isoform X1 [K05062]
* Epor (117713472): erythropoietin receptor [K05079]
* Ghr (117723781): growth hormone receptor [K05080]
* Prlr (117723941): prolactin receptor [K05081]
* Mpl (117709118): thrombopoietin receptor isoform X1 [K05082]
* Igf1r (117715978): insulin-like growth factor 1 receptor [K05087; EC 2.7.10.1]
* Cck (117693551): cholecystokinin [K05226]
* Pomc (117717051): proopiomelanocortin [K05228]
* Pmch (117696086): pro-melanin-concentrating hormone [K05229]
* Sst (117718068): somatostatin [K05237]
* Avp (117703935): arginine vasopressin [K05242]
* Oxt (117703741): oxytocin-neurophysin 1 [K05243]
* Hcrt (117712014): hypocretin (orexin) neuropeptide [K05246]
* Fshb (117704550): follitropin subunit beta [K05250]
* Tshb (117707795): thyrotropin subunit beta [K05251]
* Gnrh1 (117705290): gonadotropin-releasing hormone [K05252]
* Trh (117715637): thyrotropin-releasing hormone [K05253]
* Ghrl (117715349): ghrelin [K05254]
* Crh (117707527): corticotropin-releasing hormone [K05256]
* Ucn3 (117714337): urocortin 2/3 [K05257]
* Ucn2 (117725045): urocortin 2/3 [K05257]
* Gip (117711304): gastric inhibitory polypeptide [K05258]
* Gcg (117704397): glucagon isoform X1 [K05259]
* Ghrh (117702647): growth hormone-releasing hormone [K05260]
* Pth (117698006): parathyroid hormone [K05261]
* Vip (143440106): vasoactive intestinal peptide [K05264]
* Prlh (117722167): prolactin-releasing peptide [K05269]
* Lep (117720382): leptin [K05424]
* Epo (117698316): erythropoietin isoform X1 [K05437]
* Epo (143437479): erythropoietin [K05437]
* Gh1 (117711092): growth hormone [K05438]
* Igf1 (117696437): insulin-like growth factor I isoform X1 [K05459]
* Igf1 (143436043): insulin-like growth factor 1 [K05459]
* Thra (117710613): thyroid hormone receptor alpha [K05547]
* Src (117703400): proto-oncogene tyrosine-protein kinase Src isoform X1 [K05704; EC 2.7.10.2]
* Drd5 (117712505): D(1B) dopamine receptor [K05840]
* Plcb4 (117703017): 1-phosphatidylinositol 4,5-bisphosphate phosphodiesterase beta-4 isoform X8 [K05858; EC 3.1.4.11]
* Plcb1 (117703351): LOW QUALITY PROTEIN: 1-phosphatidylinositol 4,5-bisphosphate phosphodiesterase beta-1 [K05858; EC 3.1.4.11]
* Plcb2 (117703529): 1-phosphatidylinositol 4,5-bisphosphate phosphodiesterase beta-2 isoform X2 [K05858; EC 3.1.4.11]
* Plcb3 (117712005): 1-phosphatidylinositol 4,5-bisphosphate phosphodiesterase beta-3 isoform X1 [K05858; EC 3.1.4.11]
* Itgav (117702960): integrin alpha-V isoform X1 [K06487]
* Itgb3 (117710850): integrin beta-3 [K06493]
* Thpo (117718059): thrombopoietin [K06854]
* Irs2 (117721708): insulin receptor substrate 2 [K07187]
* Adipoq (117717892): adiponectin [K07296]
* Adipor2 (117714913): adiponectin receptor protein 2 [K07297]
* Adipor1 (117716091): adiponectin receptor protein 1 [K07297]
* Stk11 (117696120): serine/threonine-protein kinase STK11 isoform X1 [K07298; EC 2.7.11.1]
* Stk11 (143435862): serine/threonine-protein kinase STK11 isoform X1 [K07298; EC 2.7.11.1]
* Prkg1 (117720082): cGMP-dependent protein kinase 1 isoform X1 [K07376; EC 2.7.11.12]
* Gnb3 (117715413): guanine nucleotide-binding protein G(I)/G(S)/G(T) subunit beta-3 [K07825]
* Gng2 (117705975): guanine nucleotide-binding protein G(I)/G(S)/G(O) subunit gamma-2 [K07826]
* Rapgef3 (117719035): rap guanine nucleotide exchange factor 3 [K08014]
* Iapp (117715810): islet amyloid polypeptide [K08039]
* Adcy1 (117712590): adenylate cyclase type 1 isoform X1 [K08041; EC 4.6.1.1]
* Adcy2 (117723703): adenylate cyclase type 2 [K08042; EC 4.6.1.1]
* Adcy3 (117716811): adenylate cyclase type 3 isoform X1 [K08043; EC 4.6.1.1]
* Adcy4 (117704978): adenylate cyclase type 4 isoform X1 [K08044; EC 4.6.1.1]
* Adcy5 (117717749): adenylate cyclase type 5 [K08045; EC 4.6.1.1]
* Adcy6 (117718589): adenylate cyclase type 6 [K08046; EC 4.6.1.1]
* Adcy7 (117723273): adenylate cyclase type 7 [K08047; EC 4.6.1.1]
* Adcy8 (117718712): adenylate cyclase type 8 isoform X1 [K08048; EC 4.6.1.1]
* Adcy9 (117710708): adenylate cyclase type 9 [K08049; EC 4.6.1.1]
* Slc16a10 (117724964): monocarboxylate transporter 10 [K08187]
* Slc16a2 (117694840): monocarboxylate transporter 8 [K08231]
* Thrb (117705036): thyroid hormone receptor beta isoform X1 [K08362]
* Ramp1 (117722169): receptor activity-modifying protein 1 [K08447]
* Ramp2 (117710996): receptor activity-modifying protein 2 [K08448]
* Ramp3 (117712850): receptor activity-modifying protein 3 [K08449]
* Lhb (117714901): lutropin subunit beta [K08521]
* Cga (117709376): glycoprotein hormones alpha chain [K08522]
* Esr1 (117700168): estrogen receptor isoform X1 [K08550]
* Esr1 (143440109): estrogen receptor isoform X1 [K08550]
* Esr2 (117697284): estrogen receptor beta isoform X1 [K08551]
* Esr2 (143437087): estrogen receptor beta isoform X1 [K08551]
* Appl1 (117705146): DCC-interacting protein 13-alpha isoform X1 [K08733]
* Slco1c1 (117715110): solute carrier organic anion transporter family member 1C1 [K08747]
* 117701700: angiotensinogen [K09821]
* Agt (117722914): angiotensinogen [K09821]
* 117710476: signal transducer and activator of transcription 5A [K11223]
* 117710053: signal transducer and activator of transcription 5B [K11224]
* Gucy2c (117715258): heat-stable enterotoxin receptor isoform X1 [K12320; EC 4.6.1.2]
* Npr1 (117706967): atrial natriuretic peptide receptor 1 [K12323; EC 4.6.1.2]
* Npr2 (117708437): atrial natriuretic peptide receptor 2 isoform X1 [K12324; EC 4.6.1.2]
* Npr3 (117723762): atrial natriuretic peptide clearance receptor [K12325]
* 117695863: calcitonin gene-related peptide 2 [K12332]
* 117724118: calcitonin isoform X1 [K12332]
* Nppa (117709285): natriuretic peptide A [K12334]
* Nppb (117709545): natriuretic peptide B [K12335]
* Nppc (117722598): natriuretic peptide C [K12336]
* Nos1 (117697935): nitric oxide synthase, brain isoform X1 [K13240; EC 1.14.13.39]
* Nos1 (143437661): nitric oxide synthase 1 isoform X1 [K13240; EC 1.14.13.39]
* Bmpr1b (117707585): bone morphogenetic protein receptor type-1B isoform X1 [K13578; EC 2.7.11.30]
* Gast (117711737): gastrin [K13768]
* Igf2 (117715108): insulin-like growth factor II isoform X1 [K13769]
* Slc40a1 (117705432): ferroportin [K14685]
* Heph (117694862): hephaestin [K14735; EC 1.16.3.1]
* Hephl1 (117699642): ferroxidase HEPHL1 [K14735; EC 1.16.3.1]
* Hephl1 (143439663): ferroxidase HEPHL1 [K14735; EC 1.16.3.1]
* Pdyn (117702281): proenkephalin-B [K15840]
* Irs1 (117722352): insulin receptor substrate 1 [K16172]
* Smad5 (117713586): mothers against decapentaplegic homolog 5 [K16790]
* Smad9 (117706560): mothers against decapentaplegic homolog 9 [K16791]
* 143437962: insulin receptor substrate 3 [K17445]
* Irs4 (117695265): insulin receptor substrate 4 [K17446]
* Dio2 (117697413): LOW QUALITY PROTEIN: type II iodothyronine deiodinase [K17904; EC 1.21.99.4]
* Dio2 (143436905): LOW QUALITY PROTEIN: type II iodothyronine deiodinase [K17904; EC 1.21.99.4]
* Penk (143438570): proenkephalin-A [K18832]
* Prkg2 (117699970): cGMP-dependent protein kinase 2 [K19477; EC 2.7.11.12]
* Prkg2 (143439825): cGMP-dependent protein kinase 2 isoform X1 [K19477; EC 2.7.11.12]
* Pthlh (117715522): parathyroid hormone-related hormone [K22608]
* Hamp (117697091): hepcidin [K23106]
* Ucn (117716773): urocortin [K23142]
* Guca2b (117709456): guanylate cyclase activator 2 [K25556]
* Guca2a (117709510): guanylate cyclase activator 2 [K25556]
